Organism: Ananas comosus
Source: MapMan bin assignment (PLAZA 5.0)

Genes assigned to this bin (1):
- LOC109710201 (uncharacterized protein At2g27730, mitochondrial)

MapMan bin: Cellular respiration > oxidative phosphorylation > NADH dehydrogenase complex > non-core modules > component P2
Identifier: 2.4.1.4.9
Parent bin: Cellular respiration > oxidative phosphorylation > NADH dehydrogenase complex > non-core modules
